Type X secretion system in Niallia circulans FDAARGOS 783

Genome GCF_013267435.1 (Bacilli); 1 of 6 orthologous groups present.

- ChiX, Type X secretion system peptidoglycan hydrolase component ChiX (COG6078): FOC77_RS03835 (WP_061800851.1, 300 aa), FOC77_RS12730 (WP_061798962.1, 179 aa)
Not found in this genome: ChiW (COG6077), ChiY (COG6079), ChiZ (COG6080), LydA (COG6081), ZliS (COG3926)
